A KEGG organism pathway
Organism: Asaia bogorensis (Prokaryotes > Bacteria > Alphaproteobacteria > Asaia)
Genes are placed on KEGG's reference pathway by orthology. The organism may not use every step.

[Reactions]
- L-Tyrosine <=> 3-(4-Hydroxyphenyl)pyruvate. L-Tyrosine + 2-Oxoglutarate <=> 3-(4-Hydroxyphenyl)pyruvate + L-Glutamate (R00734, EC 2.6.1.1, 2.6.1.9). Catalysed by aspartate aminotransferase: Asbog_00979, Asbog_00980; histidinol-phosphate aminotransferase: Asbog_02598, hisC (Asbog_01933).
- 3,4-Dihydroxy-L-phenylalanine => Dopamine. 3,4-Dihydroxy-L-phenylalanine <=> Dopamine + CO2 (R02080, EC 4.1.1.28). Catalysed by aromatic-L-amino-acid/L-tryptophan decarboxylase: Asbog_01144.
- L-Tyrosine => Tyramine. L-Tyrosine <=> Tyramine + CO2 (R00736, EC 4.1.1.28). Catalysed by aromatic-L-amino-acid/L-tryptophan decarboxylase: Asbog_01144.
- Succinate semialdehyde => Succinate. Succinate semialdehyde + NAD+ + H2O <=> Succinate + NADH + H+ (R00713, EC 1.2.1.16). Catalysed by succinate-semialdehyde dehydrogenase / glutarate-semialdehyde dehydrogenase: Asbog_02384.
- Succinate semialdehyde => Succinate. Succinate semialdehyde + NADP+ + H2O <=> Succinate + NADPH + H+ (R00714, EC 1.2.1.16, 1.2.1.79). Catalysed by succinate-semialdehyde dehydrogenase / glutarate-semialdehyde dehydrogenase: Asbog_02384.
- 3,4-Dihydroxyphenylethyleneglycol <=> 3,4-Dihydroxymandelaldehyde. 3,4-Dihydroxyphenylethyleneglycol + NAD+ <=> 3,4-Dihydroxymandelaldehyde + NADH + H+ (R04880, EC 1.1.1.1). Catalysed by S-(hydroxymethyl)glutathione dehydrogenase / alcohol dehydrogenase: Asbog_01643; alcohol dehydrogenase: Asbog_01462.

Name of this pathway: Tyrosine metabolism - Asaia bogorensis
KEGG pathway abg00350
Class: Metabolism > Amino acid metabolism
